Selenocysteinyl-tRNA(Sec) biosynthesis in Kurthia sibirica

Class: Aminoacyl-tRNA biosynthesis. Proteins placed by automatic annotation (unreviewed entries).

Sub-pathway: L-seryl-tRNA(Sec) from L-serine and tRNA(Sec)
Step 1 of 1: serine--tRNA ligase (EC 6.1.1.11). Genes: serS (DEX24_16300, A0A2U3AFM2)
  tRNA(Ser) + L-serine + ATP = L-seryl-tRNA(Ser) + AMP + diphosphate + H(+) [RHEA:12292]
  tRNA(Sec) + L-serine + ATP = L-seryl-tRNA(Sec) + AMP + diphosphate + H(+) [RHEA:42580]
